Pathway: Mycolic acid biosynthesis - Burkholderia mallei NCTC 10247
KEGG pathway bmn00074
Organism: Burkholderia mallei NCTC 10247 (Prokaryotes > Bacteria > Betaproteobacteria > Burkholderia)
Genes are placed on KEGG's reference pathway by orthology. The organism may not use every step.
Class: Metabolism > Lipid metabolism

Mycolic acids are alpha-alkyl, beta-hydroxy long-chain fatty acids, which are essential components of the cell walls of mycobacteria and related bacteria such as Nocardia and Rhodococcus. The structures of mycolic acids are composed of a meromycolic chain and an alpha-branch. Functional groups and carbon chain lengths vary depending on the genus, species and strain levels of bacteria. Corynebacteria also synthesize mycolic acids, called corynomycolic acids, which are shorter and less modified than mycobacterial mycolic acids. In mycobacteria, the biosynthetic pathway starts with de novo synthesis and elongation of fatty acids by FAS I and FAS II, respectively. FAS II products undergo further elongation, desaturation and modification to produce meromycolic acids, while carboxylation of very-long-chain acyl-CoA further elongated by FAS I yields carboxyacyl-CoA (alpha-branch). Mycolic beta-ketoester formed by condensation of the activated meromycolic chain and the carboxylated acyl chain, upon reduction, leads to the mature mycolate, TMM (trehalose monomycolate). Mycolyltransferase (Ag85) then catalyzes the transfer of a mycolate from TMM to the cell wall arabinogalactan and to other TMMs to form mAGP and TDM (trehalose dimycolate), respectively.

## Reactions
- Malonyl-CoA + Acyl-carrier protein => Malonyl-[acyl-carrier protein]. Malonyl-CoA + Acyl-carrier protein <=> CoA + Malonyl-[acyl-carrier protein] (R01626, EC 2.3.1.39). Catalysed by [acyl-carrier-protein] S-malonyltransferase: BMA10247_0545, fabD-2 (BMA10247_1801).
- Apo-[acyl-carrier protein] => Acyl-carrier protein. CoA + Apo-[acyl-carrier protein] <=> Adenosine 3',5'-bisphosphate + Acyl-carrier protein (R01625, EC 2.7.8.7). Catalysed by holo-[acyl-carrier protein] synthase: acpS (BMA10247_1785).

## Other genes on the map
- acpP (BMA10247_1799): acyl carrier protein [K02078]
- BMA10247_3096: putative acyl carrier protein [K02078]
